MapMan bin: Chromatin organisation > DNA methylation > RNA-directed DNA methylation (RdDM) pathway > downstream SUVH-DNAJ methylation reader complex
Species: Daucus carota
Database: MapMan bin assignment (PLAZA 5.0)
Identifier: 12.5.1.16
Parent bin: Chromatin organisation > DNA methylation > RNA-directed DNA methylation (RdDM) pathway
Child terms with annotated genes: Chromatin organisation > DNA methylation > RNA-directed DNA methylation (RdDM) pathway > downstream SUVH-DNAJ methylation reader complex > methylated DNA binding component SUVH1/3 (4); Chromatin organisation > DNA methylation > RNA-directed DNA methylation (RdDM) pathway > downstream SUVH-DNAJ methylation reader complex > chaperone component DNAJ1/2 (8)

Chromatin organisation > DNA methylation > RNA-directed DNA methylation (RdDM) pathway > downstream SUVH-DNAJ methylation reader complex > methylated DNA binding component SUVH1/3 (4):
- DCAR_020630
- DCAR_016946
- DCAR_029552
- DCAR_013511

Chromatin organisation > DNA methylation > RNA-directed DNA methylation (RdDM) pathway > downstream SUVH-DNAJ methylation reader complex > chaperone component DNAJ1/2 (8):
DCAR_001858, DCAR_001859, DCAR_012859, DCAR_018777, DCAR_019311, DCAR_020019, DCAR_029659, DCAR_032426
